Glycolysis / Gluconeogenesis in Gardnerella bretellae
Subsystem of 698961.3 (emmamglass/bacterialvaginosis_interactions), a genome-scale metabolic model of Gardnerella bretellae. It holds 17 reactions and 20 genes.
The model file names no subsystems; reactions are grouped by the subsystem or pathway that their identifiers have in BiGG, VMH, KEGG or MetaCyc, so a group may be only a fragment of its pathway.
The model names genes by KEGG entries, such as gvg:HMPREF0421_20538. These are probably homologs, not this organism's own genes.

1. 2-Phospho-D-glycerate 2,3-phosphomutase (rxn35234_c), EC 5.4.2.1, 5.4.2.11, 5.4.2.12
   3-Phosphoglycerate <=> 2-Phospho-D-glycerate  (cytosol)
   Genes: gvg:HMPREF0421_20538 or bcho:BcFMB_06125 or mib:UY43_C0001G0586 or btp:D805_1366

2. 14-3-2-protein (rxn37953_c), EC 4.2.1.11
   2-Phospho-D-glycerate <=> H2O + Phosphoenolpyruvate  (cytosol)
   Genes: gva:HMPREF0424_0662

3. ATP:pyruvate 2-O-phosphotransferase (rxn35242_c), EC 2.7.1.40
   ADP + Phosphoenolpyruvate + H+ <=> ATP + Pyruvate  (cytosol)
   Genes: gva:HMPREF0424_0607

4. pyruvate dehydrogenase E1 component alpha subunit (rxn31361_c), EC 1.2.4.1, 2.2.1.6, 4.1.1.1
   Pyruvate + TPP + H+ => CO2 + 2-Hydroxyethyl-ThPP  (cytosol)
   Genes: gva:HMPREF0424_1043

5. (S)-Lactate:NAD+ oxidoreductase (rxn34240_c), EC 1.1.1.27
   L-Lactate + NAD <=> NADH + Pyruvate + H+  (cytosol)
   Genes: gva:HMPREF0424_0663

6. 3-PGK (rxn38257_c), EC 2.7.2.3
   ATP + 3-Phosphoglycerate <=> 1,3-Bisphospho-D-glycerate + ADP  (cytosol)
   Genes: gvg:HMPREF0421_20767 or dsd:GD606_04755

7. 3-phosphoglyceraldehyde dehydrogenase (rxn38113_c), EC 1.2.1.12, 1.2.1.59
   NAD + Phosphate + Glyceraldehyde3-phosphate <=> NADH + H+ + 1,3-Bisphospho-D-glycerate  (cytosol)
   Genes: gva:HMPREF0424_0471

8. Alpha-D-Glucose-1-Phosphate Phosphohydrolase (rxn15095_c), EC 3.1.3.10
   Glucose-1-phosphate + H2O => Phosphate + ALPHA-D-GLUCOSE  (cytosol)
   Genes: gvh:HMPREF9231_1023

9. ATP:alpha-D-glucose 6-phosphotransferase (rxn38359_c), EC 2.7.1.1, 2.7.1.2
   ATP + ALPHA-D-GLUCOSE <=> 6-O-phosphonato-alpha-D-glucopyranose + ADP + H+  (cytosol)
   Genes: gvh:HMPREF9231_0053

10. RXN-6182 (rxn38399_c), EC 5.3.1.9
   6-O-phosphonato-alpha-D-glucopyranose <=> 6-O-phosphonato-beta-D-fructofuranose  (cytosol)
   Genes: gva:HMPREF0424_0343

11. Glucokinase (rxn33404_c), EC 2.7.1.1, 2.7.1.2
   ATP + beta-D-Glucose <=> ADP + H+ + beta-D-Glucose 6-phosphate  (cytosol)
   Genes: gvh:HMPREF9231_0053

12. Glucose-6-Phosphate Isomerase (rxn34220_c), EC 5.1.3.15, 5.3.1.9
   D-glucose-6-phosphate <=> beta-D-Glucose 6-phosphate  (cytosol)
   Genes: gva:HMPREF0424_0343

13. Glucose-6-Phosphate Isomerase (rxn33486_c), EC 5.3.1.9
   beta-D-Glucose 6-phosphate <=> D-fructose-6-phosphate  (cytosol)
   Genes: gva:HMPREF0424_0343

14. Phosphoglucomutase (rxn33867_c), EC 5.4.2.2, 5.4.2.5
   Glucose-1-phosphate <=> D-glucose-6-phosphate  (cytosol)
   Genes: gvg:HMPREF0421_20388 or salx:SALLE_v1c03860

15. 1,6-Diphosphofructose aldolase (rxn38097_c), EC 4.1.2.13
   1,6-di-O-phosphonato-beta-D-fructofuranose <=> Glycerone-phosphate + Glyceraldehyde3-phosphate  (cytosol)
   Genes: gva:HMPREF0424_0114

16. Triosephosphate Isomerase (rxn33035_c), EC 5.3.1.1
   Glyceraldehyde3-phosphate <=> Glycerone-phosphate  (cytosol)
   Genes: tgy:X802_05030 or gva:HMPREF0424_0907

17. ALCOHOL-DEHYDROG-RXN (rxn38034_c), EC 1.1.1.1, 1.1.1.71
   Ethanol + NAD <=> NADH + H+ + Acetaldehyde  (cytosol)
   Genes: gva:HMPREF0424_0254